# Pinene, camphor and geraniol degradation - Massilia litorea
KEGG pathway mlir00907
Organism: Massilia litorea (Prokaryotes > Bacteria > Betaproteobacteria > Massilia)
Genes are placed on KEGG's reference pathway by orthology. The organism may not use every step.
Class: Metabolism > Metabolism of terpenoids and polyketides

[Reactions]
- 3-Hydroxy-3-(4-methylpent-3-en-1-yl)glutaryl-CoA => 7-Methyl-3-oxo-6-octenoyl-CoA. 3-Hydroxy-3-(4-methylpent-3-en-1-yl)glutaryl-CoA <=> 7-Methyl-3-oxo-6-octenoyl-CoA + Acetate (R08090, EC 4.1.3.4). Catalysed by hydroxymethylglutaryl-CoA lyase: LPB04_05615, LPB04_16470, LPB04_18805.
- 7-Methyl-3-oxo-6-octenoyl-CoA => 5-Methylhex-4-enoyl-CoA. 7-Methyl-3-oxo-6-octenoyl-CoA + CoA <=> 5-Methylhex-4-enoyl-CoA + Acetyl-CoA (R08091, EC 2.3.1.16). Catalysed by acetyl-CoA acyltransferase: LPB04_03320, LPB04_16685, LPB04_18000.
- 5-Methyl-3-oxo-4-hexenoyl-CoA => 3-Methylcrotonyl-CoA. 5-Methyl-3-oxo-4-hexenoyl-CoA + CoA <=> 3-Methylcrotonyl-CoA + Acetyl-CoA (R08095, EC 2.3.1.16). Catalysed by acetyl-CoA acyltransferase: LPB04_03320, LPB04_16685, LPB04_18000.
